Pathway: Phosphotransferase system (PTS) - Mycolicibacterium crocinum
KEGG pathway mcro02060
Organism: Mycolicibacterium crocinum (Prokaryotes > Bacteria > Actinomycetota > Mycolicibacterium)
Genes are placed on KEGG's reference pathway by orthology. The organism may not use every step.
Class: Environmental Information Processing > Membrane transport

## Interactions and regulation (reference wiring, genes placed by orthology)
  ptsP activates MI149_01440 [ptsH] by phosphorylation.
  MI149_01440 [ptsH] activates MI149_28445 [crr] and MI149_02430 [mtlA] by phosphorylation.
  MI149_28445 [crr] is linked to D-Glucose 6-phosphate (relation type not given).
  MI149_28445 [crr] is linked to Maltose 6'-phosphate/D-Glucose 6-phosphate (relation type not given).
  MI149_28445 [crr] is linked to Arbutin 6-phosphate/Salicin 6-phosphate/6-Phospho-beta-D-glucosyl-(1,4)-D-glucose (relation type not given).
  MI149_28445 [crr] is linked to N-Acetylmuramic acid 6-phosphate (relation type not given).
  MI149_28445 [crr] is linked to alpha,alpha'-Trehalose 6-phosphate (relation type not given).
  MI149_02430 [mtlA] is linked to D-Mannitol 1-phosphate (relation type not given).
  MI149_01440 [ptsH] activates MI149_01445 [fruA] by phosphorylation.
  D-Glucose is linked to MI149_28445 [crr] (relation type not given).
  pfkB is linked to beta-D-Fructose 1,6-bisphosphate (relation type not given).
  Maltose/D-Glucose is linked to MI149_28445 [crr] (relation type not given).
  Arbutin/Salicin/Cellobiose is linked to MI149_28445 [crr] (relation type not given).
  alpha,alpha-Trehalose is linked to MI149_28445 [crr] (relation type not given).
  N-Acetylmuramate is linked to MI149_28445 [crr] (relation type not given).
  Mannitol is linked to MI149_02430 [mtlA] (relation type not given).

## Genes
  ptsP (MI149_01460): phosphoenolpyruvate--protein phosphotransferase [K08483; EC 2.7.3.9]
  MI149_01440: HPr family phosphocarrier protein [K02784]
  MI149_28445: PTS glucose transporter subunit IIA [K02777; EC 2.7.1.-]
  MI149_02430: PTS mannitol transporter subunit IICBA [K02800; EC 2.7.1.197]
  MI149_01445: fructose-specific PTS transporter subunit EIIC [K02770; EC 2.7.1.202]
  pfkB (MI149_01450): 1-phosphofructokinase [K00882; EC 2.7.1.56]
